Glycosphingolipid biosynthesis - globo and isoglobo series - Oncorhynchus masou masou (cherry salmon)
KEGG pathway omm00603
Organism: Oncorhynchus masou masou (cherry salmon) (Eukaryotes > Animals > Fishes > other Teleostei)
Projected from a reference pathway through KEGG orthologs, so not all of it need apply to this organism.
Class: Metabolism > Glycan biosynthesis and metabolism

Reactions:
* Lactosylceramide => iGb3-Cer. UDP-D-galactose + Lactosylceramide <=> UDP + iGb3-Cer (R11320, EC 2.4.1.87). Catalysed by alpha-1,3-galactosyltransferase 2: 135540245, 135542200.
* iGb4-Cer => (Gal)2 (GalNAc)2 (Glc)1 (Cer)1. UDP-N-acetyl-D-galactosamine + iGb4-Cer <=> UDP + G02977 (R11322, EC 2.4.1.88). Catalysed by globoside alpha-N-acetylgalactosaminyltransferase: 135515736, 135526852, 135537149, 135544055, 135551074, 135553946, 135555834, 135555835.
* Globotriaosylceramide => Lactosylceramide. H2O + Globotriaosylceramide <=> D-Galactose + Lactosylceramide (R05961, EC 3.2.1.22). Catalysed by alpha-galactosidase: gla (135538655).
* Globoside => Globotriaosylceramide. H2O + Globoside <=> N-Acetyl-D-galactosamine + Globotriaosylceramide (R05963, EC 3.2.1.52). Catalysed by hexosaminidase: 135508867, 135508869, 135518177, 135544538.
* (Gal)4 (GalNAc)1 (Glc)1 (GlcNAc)1 (Cer)1 => (Gal)4 (GalNAc)1 (Glc)1 (GlcNAc)1 (LFuc)1 (Cer)1. GDP-L-fucose + G00103 <=> GDP + G00104 (R05904, EC 2.4.1.152). Catalysed by 4-galactosyl-N-acetylglucosaminide 3-alpha-L-fucosyltransferase: 135505537, 135505793, fut9a (135506103), 135515073, 135515404, 135515714, 135526104, 135539442, 135554497, 135555266, 135557495, 135557859, 135557872, 135557873, 135557877, 135557878, 135557879.
* Galactosylgloboside => Monosialylgalactosylgloboside. CMP-N-acetylneuraminate + Galactosylgloboside <=> CMP + Monosialylgalactosylgloboside (R05967, EC 2.4.3.2). Catalysed by beta-galactoside alpha-2,3-sialyltransferase (sialyltransferase 4A): 135537713, 135537714, 135549831, 135552077; beta-galactoside alpha-2,3-sialyltransferase (sialyltransferase 4B): st3gal2 (135509415), 135524449, 135553308.
* Monosialylgalactosylgloboside => V3(NeuAc)2-Gb5Cer. Monosialylgalactosylgloboside + CMP-N-acetylneuraminate <=> V3(NeuAc)2-Gb5Cer + CMP (R13175, EC 2.4.3.8). Catalysed by alpha-N-acetylneuraminate alpha-2,8-sialyltransferase (sialyltransferase 8A): st8sia1 (135515676).
* Globoside => Forssman antigen. UDP-N-acetyl-D-galactosamine + Globoside <=> UDP + Forssman antigen (R05965, EC 2.4.1.88). Catalysed by globoside alpha-N-acetylgalactosaminyltransferase: 135515736, 135526852, 135537149, 135544055, 135551074, 135553946, 135555834, 135555835.
* Forssman antigen => Globoside. H2O + Forssman antigen <=> N-Acetyl-D-galactosamine + Globoside (R05966, EC 3.2.1.49). Catalysed by alpha-N-acetylgalactosaminidase: 135505886, 135521214, 135522508.
